1,4-dihydroxy-2-naphthoate biosynthesis in Aestuariibaculum marinum

Class: Quinol/quinone metabolism. Proteins placed by automatic annotation (unreviewed entries).

Sub-pathway: 1,4-dihydroxy-2-naphthoate from chorismate
Step 2 of 7: 2-succinyl-5-enolpyruvyl-6-hydroxy-3-cyclohexene-1-carboxylic-acid synthase (EC 2.2.1.9). Genes: menD (ICJ85_00495, A0A8J6PRL3)
  isochorismate + 2-oxoglutarate + H(+) = 5-enolpyruvoyl-6-hydroxy-2-succinyl-cyclohex-3-ene-1-carboxylate + CO2 [RHEA:25593]
Step 6 of 7: 1,4-dihydroxy-2-naphthoyl-CoA synthase (EC 4.1.3.36). Genes: menB (ICJ85_10965, A0A8J6Q3X5)
  2-succinylbenzoyl-CoA + H(+) = 1,4-dihydroxy-2-naphthoyl-CoA + H2O [RHEA:26562]
